# Nucleotide excision repair - Rhizobium acidisoli
KEGG pathway rad03420
Organism: Rhizobium acidisoli (Prokaryotes > Bacteria > Alphaproteobacteria > Rhizobium)
Derived from the reference map by orthology, which does not show that the pathway is active here.
Class: Genetic Information Processing > Replication and repair

Genes:
* mfd (CO657_08675): transcription-repair coupling factor [K03723; EC 5.6.2.4]
* uvrA (CO657_08730): excinuclease ABC subunit UvrA [K03701]
* uvrB (CO657_11510): excinuclease ABC subunit UvrB [K03702]
* uvrC (CO657_05750): excinuclease ABC subunit UvrC [K03703]
* CO657_01200: ATP-dependent helicase [K03657; EC 5.6.2.4]
* CO657_13000: ATP-dependent DNA helicase [K03657; EC 5.6.2.4]
* polA (CO657_21160): DNA polymerase I [K02335; EC 2.7.7.7]
* ligA (CO657_13075): NAD-dependent DNA ligase LigA [K01972; EC 6.5.1.2]
